Isoprenoid biosynthesis in Saccharospirillum mangrovi HK-33

Genome GCF_003367315.1 (Gammaproteobacteria); 10 of 18 orthologous groups present.

- GlpA, Glycerol-3-phosphate dehydrogenase (COG0578; EC 1.1.5.3): DW349_RS03445 (WP_108126145.1, 514 aa), DW349_RS03535 (WP_108126163.1, 578 aa), DW349_RS06700 (WP_198650429.1, 546 aa)
  a quinone + sn-glycerol 3-phosphate = dihydroxyacetone phosphate + a quinol
- GpsA, Glycerol-3-phosphate dehydrogenase (COG0240; EC 1.1.1.94): DW349_RS08130 (WP_108124440.1, 339 aa)
  (1) sn-glycerol 3-phosphate + NAD(+) = dihydroxyacetone phosphate + NADH + H(+). (2) sn-glycerol 3-phosphate + NADP(+) = dihydroxyacetone phosphate + NADPH + H(+)
- LldD, Isopentenyl-diphosphate delta-isomerase (COG1304; EC 5.3.3.2): DW349_RS03290 (WP_115667132.1, 385 aa), DW349_RS13740 (WP_115667149.1, 382 aa)
  isopentenyl diphosphate = dimethylallyl diphosphate
- Dxr, 1-deoxy-D-xylulose 5-phosphate reductoisomerase (COG0743; EC 1.1.1.267): DW349_RS05650 (WP_108126867.1, 392 aa)
  2-C-methyl-D-erythritol 4-phosphate + NADP(+) = 1-deoxy-D-xylulose 5-phosphate + NADPH + H(+)
- IspA, Geranylgeranyl pyrophosphate synthase (COG0142; EC 2.5.1.10): DW349_RS04605 (WP_232819337.1, 294 aa), DW349_RS05090 (WP_108125944.1, 323 aa)
  isopentenyl diphosphate + (2E)-geranyl diphosphate = (2E,6E)-farnesyl diphosphate + diphosphate
- IspD, 2-C-methyl-D-erythritol 4-phosphate cytidylyltransferase (COG1211; EC 2.7.7.60): DW349_RS05730 (WP_108126835.1, 227 aa)
  2-C-methyl-D-erythritol 4-phosphate + CTP + H(+) = 4-CDP-2-C-methyl-D-erythritol + diphosphate
- IspE, 4-diphosphocytidyl-2-C-methyl-D-erythritol 2-phosphate synthase (COG1947; EC 2.7.1.148): DW349_RS10975 (WP_108125294.1, 284 aa)
  4-CDP-2-C-methyl-D-erythritol + ATP = 4-CDP-2-C-methyl-D-erythritol 2-phosphate + ADP + H(+)
- IspF, 2-C-methyl-D-erythritol 2,4-cyclodiphosphate synthase (COG0245; EC 4.6.1.12): DW349_RS05735 (WP_108126833.1, 161 aa)
  4-CDP-2-C-methyl-D-erythritol 2-phosphate = 2-C-methyl-D-erythritol 2,4-cyclic diphosphate + CMP
- IspG, 4-hydroxy-3-methylbut-2-enyl diphosphate synthase IspG/GcpE (COG0821; EC 1.17.7.1;EC 1.17.7.3): DW349_RS11625 (WP_108125325.1, 372 aa)
  (2E)-4-hydroxy-3-methylbut-2-enyl diphosphate + 2 oxidized [2Fe-2S]-[ferredoxin] + H2O = 2-C-methyl-D-erythritol 2,4-cyclic diphosphate + 2 reduced [2Fe-2S]-[ferredoxin] + H(+); (2E)-4-hydroxy-3-methylbut-2-enyl diphosphate + oxidized [flavodoxin] + H2O + 2 H(+) = 2-C-methyl-D-erythritol 2,4-cyclic diphosphate + reduced [flavodoxin]
- IspH, 4-Hydroxy-3-methylbut-2-enyl diphosphate reductase IspH (COG0761; EC 1.17.7.4): DW349_RS14410 (WP_108123892.1, 315 aa)
  (1) isopentenyl diphosphate + 2 oxidized [2Fe-2S]-[ferredoxin] + H2O = (2E)-4-hydroxy-3-methylbut-2-enyl diphosphate + 2 reduced [2Fe-2S]-[ferredoxin] + 2 H(+). (2) dimethylallyl diphosphate + 2 oxidized [2Fe-2S]-[ferredoxin] + H2O = (2E)-4-hydroxy-3-methylbut-2-enyl diphosphate + 2 reduced [2Fe-2S]-[ferredoxin] + 2 H(+)
Not found in this genome: DAK1 (COG2376), GldA (COG0371), PksG (COG3425), HMG1 (COG1257), ERG12 (COG1577), ERG8 (COG3890), MVD1 (COG3407), Idi (COG1443)
